Taurine and hypotaurine metabolism in unclassified Pseudoflavonifractor (metagenomic species pangenome msp_0701)
Subsystem of Gut microbiome atlas model msp_0701, a genome-scale metabolic model of unclassified Pseudoflavonifractor (metagenomic species pangenome msp_0701). It holds 3 reactions.
The model file names no subsystems; reactions are grouped by the subsystem or pathway that their identifiers have in BiGG, VMH, KEGG or MetaCyc, so a group may be only a fragment of its pathway.

reaction | equation | compartment | EC | gene rule | PMID
rxn00173: Acetyl-CoA:orthophosphate acetyltransferase | Phosphate + Acetyl-CoA + H+ <-> CoA + Acetylphosphate | cytosol | 2.3.1.8 | - | -
rxn00225: ATP:acetate phosphotransferase | ADP + Acetylphosphate -> ATP + Acetate + H+ | cytosol | 2.7.2.1, 2.7.2.15 | - | -
rxn01758 | H2O + NAD + 3-Sulfinoalanine -> NADH + H+ + L-Cysteate | cytosol | - | - | -